A KEGG organism pathway
Organism: Corynebacterium aquatimens (Prokaryotes > Bacteria > Actinomycetota > Corynebacterium)
Projected from a reference pathway through KEGG orthologs, so not all of it need apply to this organism.

Reaction sequence 1
1) L-Serine => O-Acetyl-L-serine. L-Serine + Acetyl-CoA <=> O-Acetyl-L-serine + CoA (R00586, EC 2.3.1.30). Catalysed by serine O-acetyltransferase: cysE (CAQUA_02335).
2) O-Acetyl-L-serine + Hydrogen sulfide => L-Cysteine. O-Acetyl-L-serine + Hydrogen sulfide <=> L-Cysteine + Acetate (R00897, EC 2.5.1.47). Catalysed by cysteine synthase: cysK1 (CAQUA_02340).

Reaction sequence 2 (genes listed for only part of it)
1) Sulfate <=> Adenylyl sulfate. ATP + Sulfate <=> Diphosphate + Adenylyl sulfate (R00529, EC 2.7.7.4). Catalysed by sulfate adenylyltransferase subunit 1: cysNC (CAQUA_10465); sulfate adenylyltransferase subunit 2: cysD (CAQUA_10470).
2) Adenylyl sulfate => 3'-Phosphoadenylyl sulfate. Reaction R00509. No gene is listed for this step.
3) 3'-Phosphoadenylyl sulfate => Sulfite. Thioredoxin + 3'-Phosphoadenylyl sulfate <=> Thioredoxin disulfide + Sulfite + Adenosine 3',5'-bisphosphate (R02021, EC 1.8.4.8). Catalysed by phosphoadenosine phosphosulfate reductase: cysH (CAQUA_10475).
4) Sulfite <=> Hydrogen sulfide. Hydrogen sulfide + 6 Oxidized ferredoxin + 3 H2O <=> Sulfite + 6 Reduced ferredoxin + 6 H+ (R00859, EC 1.8.7.1). Catalysed by sulfite reductase (ferredoxin): sir (CAQUA_10485).

Further reactions
* 3'-Phosphoadenylyl sulfate => Adenylyl sulfate. 3'-Phosphoadenylyl sulfate + H2O <=> Adenylyl sulfate + Orthophosphate (R00508, EC 3.1.3.7). Catalysed by 3'(2'), 5'-bisphosphate nucleotidase: cysQ (CAQUA_08370); bifunctional oligoribonuclease and PAP phosphatase NrnA: nrnA (CAQUA_04525).
* O-Succinyl-L-homoserine + Hydrogen sulfide => Succinate + L-Homocysteine. O-Succinyl-L-homoserine + Hydrogen sulfide <=> L-Homocysteine + Succinate (R01288, EC 2.5.1.48). Catalysed by cystathionine gamma-synthase: metB (CAQUA_02685).
* Thiosulfate => Sulfite. Thiosulfate + Cyanide ion <=> Sulfite + Thiocyanate (R01931, EC 2.8.1.1). Catalysed by thiosulfate/3-mercaptopyruvate sulfurtransferase: sseA (CAQUA_09315), CAQUA_10135.
* L-Homoserine => O-Succinyl-L-homoserine. Succinyl-CoA + L-Homoserine <=> CoA + O-Succinyl-L-homoserine (R01777, EC 2.3.1.46). Catalysed by homoserine O-acetyltransferase/O-succinyltransferase: metX (CAQUA_09430).

Name of this pathway: Sulfur metabolism - Corynebacterium aquatimens
KEGG pathway caqm00920
Class: Metabolism > Energy metabolism

Modules complete in this genome
* Cysteine biosynthesis, serine => cysteine (M00021)
